EMBL GEMs Mycoplasma cricetuli ATCC 35279: genome-scale metabolic model of Mycoplasma cricetuli ATCC 35279
Built automatically with CarveMe from the RefSeq genome (Machado et al. 2018, PMID 30192979).

The model has 569 reactions, 486 metabolites and 115 genes. Metabolites by compartment: cytosol 356, extracellular space 92, periplasm 38.
The model file names no subsystems; reactions are grouped by the subsystem or pathway that their identifiers have in BiGG, VMH, KEGG or MetaCyc, so a group may be only a fragment of its pathway.

Subsystems (reactions, genes):
- Exchange and demand reactions: 91, 0
- Glycerophospholipid metabolism: 54, 7
- Nucleotide Salvage Pathway: 54, 16
- Transport: 50, 13
- Alternate Carbon Metabolism: 44, 24
- Transport, extracellular: 35, 5
- Cofactor and Prosthetic Group Biosynthesis: 30, 7
- Transport, Inner Membrane: 23, 8
- Membrane Lipid Metabolism: 16, 1
- Glycolysis / Gluconeogenesis: 14, 17
- Cell Envelope Biosynthesis: 13, 0
- Inorganic Ion Transport and Metabolism: 10, 2
- Membrane Metabolism: 9, 0
- Methionine Metabolism: 7, 2
- Transport, Outer Membrane Porin: 7, 0
- Pentose phosphate pathway: 7, 5
- Nucleotides and nucleic acids: 6, 1
- Folate Metabolism: 6, 2
- Fatty acid synthesis: 6, 0
- Oxidative Phosphorylation: 5, 1
- Reactions with no subsystem: 5, 2
- Pyruvate metabolism: 3, 2
- Citric Acid Cycle: 3, 1
- Cysteine Metabolism: 3, 2
- Starch metabolism: 3, 2
- Butanoate metabolism: 3, 1
- Purine and Pyrimidine Biosynthesis: 3, 2
- Fatty Acid Metabolism: 3, 0
- Sterol Biosynthesis: 3, 0
- Energy Metabolism: 3, 0
- Arginine and proline metabolism: 3, 1
- Nucleotide Metabolism: 2, 2
- TCA cycle: 2, 2
- Alanine and Aspartate Metabolism: 2, 1
- Aromatic Compound degradation: 2, 0
- Nitrogen metabolism: 2, 0
- Transport, Outer Membrane: 2, 0
- Glycine and Serine Metabolism: 2, 1
- Starch and sucrose metabolism: 2, 3
- Carbohydrates and related molecules: 2, 2
- Mannitol Metabolism: 2, 0
- NAD Metabolism: 2, 2
- Biomass and maintenance functions: 2, 3
- Anaplerotic Reactions: 2, 1
- Glycine, serine, alanine, and threonine metabolism: 2, 1
- Nucleotides: 1, 1
- Sulfur metabolism: 1, 0
- Threonine and Lysine Metabolism: 1, 0
- Purine metabolism: 1, 0
- Fructose and mannose metabolism: 1, 1
- Glycine, serine and threonine metabolism: 1, 0
- One carbon pool by folate: 1, 0
- Glycogen Metabolism: 1, 1
- Tyrosine, Tryptophan, and Phenylalanine Metabolism: 1, 0
- Polyprenyl Metabolism: 1, 0
- Vitamins and Cofactor Biosynthesis: 1, 0
- Other Amino Acid Metabolism: 1, 0
- Central Metabolism: 1, 0
- Histidine metabolism: 1, 1
- Vitamin B6 metabolism: 1, 0
- Pyrimidine metabolism: 1, 1
- SUC transport: 1, 0
- Tryptophan metabolism: 1, 1
- UREA CYCLE: 1, 0

Biomass reaction Biomass reaction: 0.000215957 10-Formyltetrahydrofolate + 0.497466 L-Alanine + 0.000215957 S-Adenosyl-L-methionine + 0.286451 L-Arginine + 0.233442 L-Asparagine + 0.233442 L-Aspartate + 52.4155 ATP + 0.00504062 Calcium + 0.00504062 Chloride + 0.000557809 Coenzyme A + 9.68419e-05 Co2+ + 0.129292 CTP + 0.000686609 Cu2+ + 0.0886878 L-Cysteine + 0.0253397 DATP + 0.0261638 DCTP + 0.0261638 DGTP + 0.0253397 DTTP + 0.000215957 Flavin adenine dinucleotide oxidized + 0.00650293 Fe2+ + 0.00756142 Fe3+ + 0.254849 L-Glutamine + 0.254849 L-Glutamate + 0.59329 Glycine + 0.208303 GTP + 47.0666 H2O + 0.0917461 L-Histidine + 0.281354 L-Isoleucine + 0.189029 Potassium + 0.436303 L-Leucine + 0.332324 L-Lysine + 0.148832 L-Methionine + 0.00840103 Magnesium + 0.000215957 5,10-Methylenetetrahydrofolate + 0.000669178 Mn2+ + 9.68419e-05 Menaquinol 8 + 0.00177318 Nicotinamide adenine dinucleotide + 0.000432883 Nicotinamide adenine dinucleotide phosphate + 0.179414 L-Phenylalanine + 0.214074 L-Proline + 0.000215957 Pyridoxal 5'-phosphate + 0.000215957 Riboflavin + 0.208977 L-Serine + 0.004201 Sulfate + 0.000215957 5,6,7,8-Tetrahydrofolate + 0.000215957 Thiamine diphosphate + 0.245675 L-Threonine + 0.0550478 L-Tryptophan + 0.133541 L-Tyrosine + 0.0968419 Undecaprenyl-diphospho-N-acetylmuramoyl-(N-acetylglucosamine)-L-ala-D-glu-meso-2,6-diaminopimeloyl-D-ala-D-ala + 0.139553 UTP + 0.409798 L-Valine + 0.000330231 Zinc => 52.2462 ADP + 52.2462 H+ + 52.242 Phosphate + 0.749462 Diphosphate